GMP biosynthesis in Bucco capensis

Class: Purine metabolism. Proteins placed by automatic annotation (unreviewed entries).

Sub-pathway: GMP from XMP (L-Gln route)
Step 1 of 1: GMP synthase (glutamine-hydrolyzing) (EC 6.3.5.2). Genes: Gmps (BUCCAP_R01616, A0A7K9I6F3)
  XMP + L-glutamine + ATP + H2O = GMP + L-glutamate + AMP + diphosphate + 2 H(+) [RHEA:11680]
